Organism: Tepidiphilus thermophilus. Proteins placed by automatic annotation (unreviewed entries).

Sub-pathway: L-cysteine from L-serine
Step 2 of 2: cysteine synthase (EC 2.5.1.47). Genes: Ga0061068_10171 (A0A0K6IN93), Ga0061068_11313 (A0A0K6IXJ2)
  O-acetyl-L-serine + hydrogen sulfide = L-cysteine + acetate [RHEA:14829]

Pathway: L-cysteine biosynthesis (amino-acid biosynthesis) in Tepidiphilus thermophilus.
